One subsystem of EMBL GEMs Nioella nitratireducens SSW136, a genome-scale metabolic model of Nioella nitratireducens SSW136: 5 reactions and 4 genes.
The model file names no subsystems; reactions are grouped by the subsystem or pathway that their identifiers have in BiGG, VMH, KEGG or MetaCyc, so a group may be only a fragment of its pathway.

- ATP + Deamino-NAD+ + L-Glutamine + H2O => AMP + L-Glutamate + H+ + NAD+ + Diphosphate in the cytosol. Nicotinate-mononucleotide adenylyltransferase (EC 6.3.5.1), encoded by WP_071673030.1.
- H2O + NMN => Phosphate + N Ribosylnicotinamide C11H15N2O5 in the cytosol. Nicotinamide ribonucleotide phosphohydrolase (EC 3.1.3.5), encoded by WP_071673233.1 or WP_071673682.1.
- Phosphate + N Ribosylnicotinamide C11H15N2O5 <=> H+ + Nicotinamide + Alpha-D-Ribose 1-phosphate in the cytosol. Purine nucleoside phosphorylase (EC 2.4.2.1), encoded by WP_071673865.1.
- ATP + Nicotinate D-ribonucleoside => ADP + H+ + Nicotinate D-ribonucleotide in the cytosol. Nicotinate D-ribonucleotide synthase (ATP) (EC 2.7.1.173), encoded by WP_071673233.1.
- H2O + Nicotinate D-ribonucleotide => Phosphate + Nicotinate D-ribonucleoside in the cytosol. 5'-nucleotidase (EC 3.1.3.5), encoded by WP_071673233.1 or WP_071673682.1.

Subsystem: NAD Metabolism